fwgem Scytosiphon promiscuus MALE: 3-phosphoinositide biosynthesis
Organism: Scytosiphon promiscuus
6 reactions and 30 genes.

- a CDP-diacylglycerol + myo-inositol → a 1-phosphatidyl-1D-myo-inositol + CMP + H+ in the cytosol. 2.7.8.11-RXN, encoded by (S_promiscuus_M_contig30_9693_1) or (S_promiscuus_M_contig40_12750_1).
- a 1-phosphatidyl-1D-myo-inositol + ATP → a 1-phosphatidyl-1D-myo-inositol 3-phosphate + ADP + H+ in the cytosol. 1-phosphatidylinositol-3-kinase, encoded by (S_promiscuus_M_contig6_16109_1 and S_promiscuus_M_contig6_16107_1 and S_promiscuus_M_contig6_16108_1) or (S_promiscuus_M_contig6_16054_1) or (S_promiscuus_M_contig5_14358_1) or (S_promiscuus_M_contig35_10806_1) or (S_promiscuus_M_contig6_16107_1) or (S_promiscuus_M_contig6_16109_1 and S_promiscuus_M_contig6_16108_1) or (S_promiscuus_M_contig6_16057_1) or (S_promiscuus_M_contig77_17802_1) or (S_promiscuus_M_contig6_16109_1).
- a 1-phosphatidyl-1D-myo-inositol 3-phosphate + ATP → 1-phosphatidyl-1D-myo-inositol 3,5-bisphosphate + ADP + H+ in the cytosol. 1-phosphatidylinositol-3-phosphate 5-kinase, encoded by (S_promiscuus_M_contig24_6992_1) or (S_promiscuus_M_contig18_4126_1) or (S_promiscuus_M_contig46_13843_1) or (S_promiscuus_M_contig6_15948_1) or (S_promiscuus_M_contig25_7307_1).
- a 1-phosphatidyl-1D-myo-inositol + ATP → ADP + H+ + a 1-phosphatidyl-1D-myo-inositol 4-phosphate in the cytosol. 1-phosphatidylinositol 4-kinase, encoded by (S_promiscuus_M_contig10_1118_1) or (S_promiscuus_M_contig10_1122_1) or (S_promiscuus_M_contig51_15146_1) or (S_promiscuus_M_contig4_12533_1) or (S_promiscuus_M_contig48_14107_1) or (S_promiscuus_M_contig3_8834_1) or (S_promiscuus_M_contig9_19024_1).
- a 1-phosphatidyl-1D-myo-inositol 4-phosphate + ATP → a 1-phosphatidyl-1D-myo-inositol 3,4-bisphosphate + ADP + H+ in the cytosol. ATP:1-phosphatidyl-1D-myo-inositol-4-phosphate 3-phosphotransferase, encoded by S_promiscuus_M_contig41_13003_1.
- a 1-phosphatidyl-1D-myo-inositol 4-phosphate + ATP → a 1-phosphatidyl-1D-myo-inositol 4,5-bisphosphate + ADP + H+ in the cytosol. 1-phosphatidylinositol-4-phosphate 5-kinase, encoded by (S_promiscuus_M_contig1_103_1) or (S_promiscuus_M_contig17_3868_1) or (S_promiscuus_M_contig20_5740_1) or (S_promiscuus_M_contig25_7303_1) or (S_promiscuus_M_contig14_2748_1) or (S_promiscuus_M_contig49_14148_1) or (S_promiscuus_M_contig35_10880_1) or (S_promiscuus_M_contig17_3868_1 and S_promiscuus_M_contig35_10880_1).